# RNA processing > RNA 5'-end capping > CBP80-CBP20 mRNA Cap-Binding complex (CBC) > component CBP80

Organism: Cenchrus purpureus
Source: MapMan bin assignment (PLAZA 5.0)

Genes assigned to this bin (3):
- GWHGAORA027533
- GWHGAORA055937
- GWHGAORA055957

Identifier: 16.1.3.1
Parent bin: RNA processing > RNA 5'-end capping > CBP80-CBP20 mRNA Cap-Binding complex (CBC)
